EMBL GEMs Buchnera aphidicola str APS Acyrthosiphon pisum: Murein Recycling
Organism: Buchnera aphidicola str APS Acyrthosiphon pisum
10 reactions and 3 genes.
The model file names no subsystems; reactions are grouped by the subsystem or pathway that their identifiers have in BiGG, VMH, KEGG or MetaCyc, so a group may be only a fragment of its pathway.

- N-Acetyl-D-glucosamine + ATP => N-Acetyl-D-glucosamine 6-phosphate + ADP + H+ in the cytosol. N-acetylglucosamine kinase (EC 2.7.1.59), no gene assigned.
- H2O + Three disacharide linked murein units (tetrapeptide crosslinked tetrapeptide (A2pm->D-ala) & tetrapeptide corsslinked tetrapeptide (A2pm->D-ala)) (middle of chain) => Three disacharide linked murein units (tetrapeptide crosslinked tetrapeptide (A2pm->D-ala), one uncrosslinked tetrapaptide) (middle of chain) in the periplasm. Murein D,D-endopeptidase (murein4px4px4p) (periplasm), no gene assigned.
- Three disacharide linked murein units (tetrapeptide crosslinked tetrapeptide (A2pm->D-ala), one uncrosslinked tetrapaptide) (middle of chain) => N-Acetyl-D-glucosamine(anhydrous)N-Acetylmuramyl-tetrapeptide + Two disacharide linked murein units, tetrapeptide corsslinked tetrapeptide (A2pm->D-ala) (middle of chain) in the periplasm. Murein lytic transglycosylase (murein4px4p4p) (periplasm), encoded by NP_240088.1 or NP_240269.1.
- N-Acetyl-D-glucosamine(anhydrous)N-Acetylmuramyl-tetrapeptide + H2O => L-alanine-D-glutamate-meso-2,6-diaminoheptanedioate-D-alanine + N-Acetyl-D-glucosamine(anhydrous)N-Acetylmuramic acid in the periplasm. N-Acetyl-D-glucosamine(anhydrous)N-Acetylmuramyl-tetrapeptide amidase (periplasm), encoded by NP_240379.1.
- H2O + Two disacharide linked murein units, tetrapeptide corsslinked tetrapeptide (A2pm->D-ala) (middle of chain) => Two linked disacharide tetrapeptide murein units (uncrosslinked, middle of chain) in the periplasm. Murein D,D-endopeptidase (murein4px4p) (periplasm), no gene assigned.
- Two linked disacharide tetrapeptide murein units (uncrosslinked, middle of chain) => 2 N-Acetyl-D-glucosamine(anhydrous)N-Acetylmuramyl-tetrapeptide in the periplasm. Murein lytic transglycosylase (murein4p4p) (periplasm), encoded by NP_240088.1 or NP_240269.1.
- H2O + Two disacharide linked murein units, pentapeptide corsslinked tripeptide (A2pm->A2pm) (middle of chain) => Two linked disacharide pentapeptide and tripeptide murein units (uncrosslinked, middle of chain) in the periplasm. Murein L,D-endopeptidase (murein5px3p) (periplasm), no gene assigned.
- Two linked disacharide tetrapeptide and tripeptide murein units (uncrosslinked, middle of chain) => N-Acetyl-D-glucosamine(anhydrous)N-Acetylmuramyl-tripeptide + N-Acetyl-D-glucosamine(anhydrous)N-Acetylmuramyl-tetrapeptide in the periplasm. Murein lytic transglycosylase (murein4p3p) (periplasm), encoded by NP_240088.1 or NP_240269.1.
- N-Acetyl-D-glucosamine(anhydrous)N-Acetylmuramyl-tripeptide + H2O => L-alanine-D-glutamate-meso-2,6-diaminoheptanedioate + N-Acetyl-D-glucosamine(anhydrous)N-Acetylmuramic acid in the periplasm. N-Acetyl-D-glucosamine(anhydrous)N-Acetylmuramyl-tripeptide amidase (periplasm), encoded by NP_240379.1.
- Two linked disacharide tripeptide murein units (uncrosslinked, middle of chain) => 2 N-Acetyl-D-glucosamine(anhydrous)N-Acetylmuramyl-tripeptide in the periplasm. Murein lytic transglycosylase (murein3p3p) (periplasm), encoded by NP_240088.1 or NP_240269.1.

Genes: NP_240379.1, NP_240088.1, NP_240269.1